MapMan bin: Protein homeostasis > ubiquitin-proteasome system > ubiquitin-fold protein conjugation > ubiquitin conjugation (ubiquitylation) > ubiquitin-ligase E3 activities > U-Box E3 ligase activities > group-III ligase
Species: Ananas comosus
Database: MapMan bin assignment (PLAZA 5.0)
Identifier: 19.2.2.1.4.2.2
Parent bin: Protein homeostasis > ubiquitin-proteasome system > ubiquitin-fold protein conjugation > ubiquitin conjugation (ubiquitylation) > ubiquitin-ligase E3 activities > U-Box E3 ligase activities

Genes assigned to this bin (7):
- LOC109709536 (E3 ubiquitin-protein ligase PUB23-like)
- LOC109712240 (U-box domain-containing protein 21-like)
- LOC109715788 (E3 ubiquitin-protein ligase PUB23-like)
- LOC109720165 (U-box domain-containing protein 21-like)
- LOC109721746 (U-box domain-containing protein 30)
- LOC109723471 (E3 ubiquitin-protein ligase PUB22-like)
- LOC109728675 (E3 ubiquitin-protein ligase PUB23-like)
